Organism: Homo sapiens
Evidence: text mining, prediction, high-throughput screens or automatic expansion of pathway diagrams; not curated as such by hand

Text-mined or predicted regulation:
1. [this gene product] ([this gene product]) induces transcription of [this gene product] [ExTRI; PMID 10692396, 20016939]
2. AR (Androgen receptor) regulates transcription of [this gene product] [HTRIdb, PAZAR, DoRothEA confidence D; PMID 20610535]
3. HOXC8 (Homeobox protein Hox-C8) represses transcription of [this gene product] [ExTRI, GEREDB; PMID 20016939]
4. RUNX2 (Runt-related transcription factor 2) induces transcription of [this gene product] [TFactS, DoRothEA confidence D; PMID 17215250]
5. Transcription factors without a cited paper, each regulates transcription of [this gene product]: CEBPA, CTCF, E2F4, EGR1, ESR1, ETS1, FOS, FOXA1, FOXP1, GATA3, MITF, SOX2, STAT1, TAL1, ZNF263 [PAZAR, DoRothEA confidence D]; CEBPB [ENCODE-proximal]; CTCFL, CXXC4, FLI1, FOXP2, IRF1, IRF9, KDM5B, MAX, MBD3, MYCN, NFE2L2, NFYA, NFYB, PAX6, SOX9, SP1, TCF7L2, USF1, USF2, ZC3H8, ZEB1, ZKSCAN1, ZNF24, ZNF584, ZNF92 [ReMap, DoRothEA confidence D]; E2F1, PRDM14 [PAZAR, ReMap, DoRothEA confidence B]; GATA2 [ARACNe-GTEx, PAZAR, DoRothEA confidence D]; HNF4A [HOCOMOCO, PAZAR, DoRothEA confidence C]; JUN, MYC [RegNetwork, TRED, DoRothEA confidence D]; TCF4 [ENCODE-proximal, ReMap, DoRothEA confidence D]; TFAP2C [HOCOMOCO, JASPAR, PAZAR, DoRothEA confidence C]

Target: SMAD6
Identifier: O43541
Protein name: SMAD family member 6